Homologous recombination - Aquipseudomonas campi
KEGG pathway pcam03440
Organism: Aquipseudomonas campi (Prokaryotes > Bacteria > other Gammaproteobacteria > Aquipseudomonas)
Projected from a reference pathway through KEGG orthologs, so not all of it need apply to this organism.
Class: Genetic Information Processing > Replication and repair

Homologous recombination (HR) is essential for the accurate repair of DNA double-strand breaks (DSBs), potentially lethal lesions. HR takes place in the late S-G2 phase of the cell cycle and involves the generation of a single-stranded region of DNA, followed by strand invasion, formation of a Holliday junction, DNA synthesis using the intact strand as a template, branch migration and resolution. It is investigated that RecA/Rad51 family proteins play a central role. The breast cancer susceptibility protein Brca2 and the RecQ helicase BLM (Bloom syndrome mutated) are tumor suppressors that maintain genome integrity, at least in part, through HR.

Genes:
* recJ (HNE05_02960): single-stranded-DNA-specific exonuclease RecJ [K07462; EC 3.1.-.-]
* ssb (HNE05_00275): single-stranded DNA-binding protein [K03111]
* recF (HNE05_17905): DNA replication/repair protein RecF [K03629]
* recO (HNE05_11475): DNA repair protein RecO [K03584]
* recR (HNE05_06990): recombination protein RecR [K06187]
* recA (HNE05_12795): recombinase RecA [K03553]
* polA (HNE05_17545): DNA polymerase I [K02335; EC 2.7.7.7]
* ruvA (HNE05_11875): Holliday junction branch migration protein RuvA [K03550]
* ruvB (HNE05_11870): Holliday junction branch migration DNA helicase RuvB [K03551; EC 5.6.2.4]
* ruvC (HNE05_11880): crossover junction endodeoxyribonuclease RuvC [K01159; EC 3.1.21.10]
* HNE05_17210: putative DNA binding domain-containing protein [K03655; EC 5.6.2.4]
* recG (HNE05_18665): ATP-dependent DNA helicase RecG [K03655; EC 5.6.2.4]
* recB (HNE05_17430): exodeoxyribonuclease V subunit beta [K03582; EC 3.1.11.5]
* recC (HNE05_17440): exodeoxyribonuclease V subunit gamma [K03583; EC 3.1.11.5]
* recD (HNE05_17425): exodeoxyribonuclease V subunit alpha [K03581; EC 3.1.11.5]
* dnaE (HNE05_03310): DNA polymerase III subunit alpha [K02337; EC 2.7.7.7]
* dnaN (HNE05_17910): DNA polymerase III subunit beta [K02338; EC 2.7.7.7]
* dnaX (HNE05_06980): DNA polymerase III subunit gamma/tau [K02343; EC 2.7.7.7]
* HNE05_14855: DNA polymerase III subunit delta [K02340; EC 2.7.7.7]
* HNE05_05840: DNA polymerase III subunit delta' [K02341; EC 2.7.7.7]
* HNE05_16125: 3'-5' exonuclease [K02342; EC 2.7.7.7]
* HNE05_01035: 3'-5' exonuclease [K02342; EC 2.7.7.7]
* dnaQ (HNE05_06105): DNA polymerase III subunit epsilon [K02342; EC 2.7.7.7]
* HNE05_02715: DNA polymerase III subunit chi [K02339; EC 2.7.7.7]
* HNE05_15755: primosomal protein N' [K04066; EC 5.6.2.4]
